# Galactose metabolism - Arenibacter antarcticus
KEGG pathway aanr00052
Organism: Arenibacter antarcticus (Prokaryotes > Bacteria > Bacteroidota > Arenibacter)
The steps and any description are KEGG's general ones. This genome's genes are matched to them by orthology.
Only part of this genome's gene assignments is listed here.
Class: Metabolism > Carbohydrate metabolism

Galactose degradation, Leloir pathway, galactose => alpha-D-glucose-1P (module M00632, partly present):
Step 1: D-Galactose <=> alpha-D-Galactose (R10619, EC 5.1.3.3). Catalysed by aldose 1-epimerase: mro (KCTC52924_02486).
Step 2: alpha-D-Galactose => alpha-D-Galactose 1-phosphate. ATP + alpha-D-Galactose <=> ADP + alpha-D-Galactose 1-phosphate (R01092, EC 2.7.1.6). Catalysed by galactokinase: galK (KCTC52924_00117).
Step 3: alpha-D-Galactose 1-phosphate + UDP-glucose <=> UDP-alpha-D-galactose + D-Glucose 1-phosphate. Reaction R00955.
Step 4: UDP-alpha-D-galactose <=> UDP-glucose. UDP-glucose <=> UDP-alpha-D-galactose (R00291, EC 5.1.3.2). Catalysed by UDP-glucose 4-epimerase: galE (KCTC52924_00690).

Further reactions:
D-Tagatose 6-phosphate <=> D-Tagatose 1,6-bisphosphate. D-Tagatose 6-phosphate + ATP <=> D-Tagatose 1,6-bisphosphate + ADP (R03236, EC 2.7.1.11). Catalysed by 6-phosphofructokinase 1: pfkA (KCTC52924_02884).
D-Tagatose 6-phosphate <=> D-Tagatose 1,6-bisphosphate. CTP + D-Tagatose 6-phosphate <=> CDP + D-Tagatose 1,6-bisphosphate (R03237, EC 2.7.1.11). Catalysed by 6-phosphofructokinase 1: pfkA.
D-Tagatose 6-phosphate <=> D-Tagatose 1,6-bisphosphate. UTP + D-Tagatose 6-phosphate <=> UDP + D-Tagatose 1,6-bisphosphate (R03238, EC 2.7.1.11). Catalysed by 6-phosphofructokinase 1: pfkA.
D-Tagatose 6-phosphate <=> D-Tagatose 1,6-bisphosphate. ITP + D-Tagatose 6-phosphate <=> IDP + D-Tagatose 1,6-bisphosphate (R03239, EC 2.7.1.11). Catalysed by 6-phosphofructokinase 1: pfkA.
alpha-D-Glucose <=> alpha-D-Glucose 6-phosphate. ATP + alpha-D-Glucose <=> ADP + alpha-D-Glucose 6-phosphate (R01786, EC 2.7.1.2). Catalysed by glucokinase: glkA (KCTC52924_00116).
Sucrose => D-Glucose + D-Fructose. Sucrose + H2O <=> D-Fructose + D-Glucose (R00801, EC 3.2.1.20). Catalysed by alpha-glucosidase: KCTC52924_02559.
D-Glucose 1-phosphate <=> alpha-D-Glucose 6-phosphate (R00959, EC 5.4.2.2). Catalysed by phosphoglucomutase: pgcA (KCTC52924_03815).
